IMP biosynthesis via salvage pathway in Mesorhizobium waimense

Class: Purine metabolism. Proteins placed by automatic annotation (unreviewed entries).

Sub-pathway: IMP from hypoxanthine
Step 1 of 1: hypoxanthine phosphoribosyltransferase (EC 2.4.2.8). Genes: hpt (D3227_21490, A0A3A5KH50)
  GMP + diphosphate = guanine + 5-phospho-alpha-D-ribose 1-diphosphate [RHEA:25424]
  IMP + diphosphate = hypoxanthine + 5-phospho-alpha-D-ribose 1-diphosphate [RHEA:17973]
